Glycine, serine and threonine metabolism - Riemerella columbina
KEGG pathway rcl00260
Organism: Riemerella columbina (Prokaryotes > Bacteria > Bacteroidota > Riemerella)
Derived from the reference map by orthology, which does not show that the pathway is active here.
Class: Metabolism > Amino acid metabolism

Glycine cleavage system (module M00621, complete in this genome):
Step 1: Glycine + Lipoylprotein <=> [Protein]-S8-aminomethyldihydrolipoyllysine + CO2 (R03425, EC 1.4.4.2). Catalysed by glycine cleavage system P protein (glycine dehydrogenase): gcvP (NYR17_03080).
Step 2: [Protein]-S8-aminomethyldihydrolipoyllysine + Tetrahydrofolate <=> Dihydrolipoylprotein + 5,10-Methylenetetrahydrofolate + Ammonia (R04125, EC 2.1.2.10). Catalysed by glycine cleavage system T protein (aminomethyltransferase): gcvT (NYR17_06260).
Step 3: Dihydrolipoylprotein => Lipoylprotein. Dihydrolipoylprotein + NAD+ <=> Lipoylprotein + NADH + H+ (R03815, EC 1.8.1.4). Catalysed by dihydrolipoyl dehydrogenase: lpdA (NYR17_05065), lpdA (NYR17_05190).
Step 4: From the substrate of step 2: Glycine + Tetrahydrofolate => Ammonia + 5,10-Methylenetetrahydrofolate. Glycine + Tetrahydrofolate + NAD+ <=> 5,10-Methylenetetrahydrofolate + Ammonia + CO2 + NADH + H+ (R01221, EC 1.4.1.27). Catalysed by glycine cleavage system P protein (glycine dehydrogenase): gcvP; dihydrolipoyl dehydrogenase: lpdA; glycine cleavage system T protein (aminomethyltransferase): gcvT; glycine cleavage system H protein: gcvH (NYR17_08080).

Serine biosynthesis, glycerate-3P => serine (module M00020, partly present):
Step 1: 3-Phospho-D-glycerate <=> 3-Phosphonooxypyruvate. 3-Phospho-D-glycerate + NAD+ <=> 3-Phosphonooxypyruvate + NADH + H+ (R01513, EC 1.1.1.95). Catalysed by D-3-phosphoglycerate dehydrogenase / 2-oxoglutarate reductase: NYR17_06685, NYR17_08895.
Step 2: 3-Phosphonooxypyruvate <=> O-Phospho-L-serine. O-Phospho-L-serine + 2-Oxoglutarate <=> 3-Phosphonooxypyruvate + L-Glutamate (R04173, EC 2.6.1.52). Catalysed by phosphoserine aminotransferase: serC (NYR17_06680).
Step 3: O-Phospho-L-serine => L-Serine. Reaction R00582. No gene is listed for this step.

Further reactions:
L-Aspartate => 4-Phospho-L-aspartate. ATP + L-Aspartate <=> ADP + 4-Phospho-L-aspartate (R00480, EC 2.7.2.4). Catalysed by aspartate kinase: NYR17_07635.
4-Phospho-L-aspartate => L-Aspartate 4-semialdehyde. L-Aspartate 4-semialdehyde + Orthophosphate + NADP+ <=> 4-Phospho-L-aspartate + NADPH + H+ (R02291, EC 1.2.1.11). Catalysed by aspartate-semialdehyde dehydrogenase: NYR17_08775.
Glycine <=> L-Serine. 5,10-Methylenetetrahydrofolate + Glycine + H2O <=> Tetrahydrofolate + L-Serine (R00945, EC 2.1.2.1). Catalysed by glycine hydroxymethyltransferase: NYR17_08460.
L-Serine => Pyruvate. L-Serine <=> Pyruvate + Ammonia (R00220, EC 4.3.1.17). Catalysed by L-serine dehydratase: NYR17_05080.
L-Serine + L-Homocysteine => L-Cystathionine. L-Serine + L-Homocysteine <=> L-Cystathionine + H2O (R01290, EC 4.2.1.22). Catalysed by cystathionine beta-synthase: NYR17_06310.
Glycine <=> L-2-Amino-3-oxobutanoic acid. Acetyl-CoA + Glycine <=> CoA + L-2-Amino-3-oxobutanoic acid (R00371, EC 2.3.1.29). Catalysed by glycine C-acetyltransferase: NYR17_04845, kbl (NYR17_06570).
L-Serine => L-Cysteine. L-Serine + Hydrogen sulfide <=> L-Cysteine + H2O (R00891, EC 4.2.1.22). Catalysed by cystathionine beta-synthase: NYR17_06310.
L-Serine => Phosphatidylserine. CDP-diacylglycerol + L-Serine <=> CMP + Phosphatidylserine (R01800, EC 2.7.8.8). Catalysed by CDP-diacylglycerol---serine O-phosphatidyltransferase: NYR17_02205.
L-Serine => L-Tryptophan. L-Serine + Indoleglycerol phosphate <=> L-Tryptophan + D-Glyceraldehyde 3-phosphate + H2O (R02722, EC 4.2.1.20). Catalysed by tryptophan synthase alpha chain: trpA (NYR17_05945); tryptophan synthase beta chain: trpB (NYR17_05955).
2-Phospho-D-glycerate <=> 3-Phospho-D-glycerate (R01518, EC 5.4.2.12). Catalysed by 2,3-bisphosphoglycerate-independent phosphoglycerate mutase: gpmI (NYR17_07445).

Modules complete in this genome:
Glycine cleavage system (M00621)
